Organism: Chromohalobacter marismortui. Proteins placed by automatic annotation (unreviewed entries).

Sub-pathway: 5-aminolevulinate from L-glutamyl-tRNA(Glu)
Step 1 of 2: glutamyl-tRNA reductase (EC 1.2.1.70). Genes: hemA (C8E00_101371, A0A4R7NW37)
  (S)-4-amino-5-oxopentanoate + tRNA(Glu) + NADP(+) = L-glutamyl-tRNA(Glu) + NADPH + H(+) [RHEA:12344]
Step 2 of 2: glutamate-1-semialdehyde 2,1-aminomutase (EC 5.4.3.8). Genes: hemL (C8E00_104377, A0A4V6Q439)
  (S)-4-amino-5-oxopentanoate = 5-aminolevulinate [RHEA:14265]

Sub-pathway: coproporphyrinogen-III from 5-aminolevulinate
Step 1 of 4: porphobilinogen synthase (EC 4.2.1.24). Genes: C8E00_104402 (A0A4R7NP31)
  2 5-aminolevulinate = porphobilinogen + 2 H2O + H(+) [RHEA:24064]
Step 2 of 4: hydroxymethylbilane synthase (EC 2.5.1.61). Genes: hemC (C8E00_11064, A0A4R7NFE3)
  4 porphobilinogen + H2O = hydroxymethylbilane + 4 NH4(+) [RHEA:13185]
Step 3 of 4: uroporphyrinogen-III synthase (EC 4.2.1.75). Genes: C8E00_11063 (A0A4R7NFE0)
  hydroxymethylbilane = uroporphyrinogen III + H2O [RHEA:18965]
Step 4 of 4: uroporphyrinogen decarboxylase (EC 4.1.1.37). Genes: hemE (C8E00_104254, A0A4R7NML7)
  uroporphyrinogen III + 4 H(+) = coproporphyrinogen III + 4 CO2 [RHEA:19865]

Sub-pathway: protoporphyrinogen-IX from coproporphyrinogen-III (O2 route)
Step 1 of 1: coproporphyrinogen oxidase (EC 1.3.3.3). Genes: hemF (C8E00_10836, A0A4R7NG16)
  coproporphyrinogen III + O2 + 2 H(+) = protoporphyrinogen IX + 2 CO2 + 2 H2O [RHEA:18257]

Sub-pathway: protoporphyrin-IX from protoporphyrinogen-IX
Step 1 of 1. Genes: C8E00_104380 (A0A4R7NNQ6)
  protoporphyrinogen IX + 3 A = protoporphyrin IX + 3 AH2 [RHEA:62000]

Pathway: protoporphyrin-IX biosynthesis (porphyrin-containing compound metabolism) in Chromohalobacter marismortui.
